L-proline biosynthesis in Paracidovorax avenae ATCC 19860

Class: Amino-acid biosynthesis. Proteins placed by automatic annotation (unreviewed entries).

Sub-pathway: L-glutamate 5-semialdehyde from L-glutamate
Step 1 of 2: glutamate 5-kinase (EC 2.7.2.11). Genes: proB (Acav_3590, F0QCK6)
  L-glutamate + ATP = L-glutamyl 5-phosphate + ADP [RHEA:14877]
Step 2 of 2: glutamate-5-semialdehyde dehydrogenase (EC 1.2.1.41). Genes: proA (Acav_4462, F0Q9A0)
  L-glutamate 5-semialdehyde + phosphate + NADP(+) = L-glutamyl 5-phosphate + NADPH + H(+) [RHEA:19541]

Sub-pathway: L-proline from L-glutamate 5-semialdehyde
Step 1 of 1: pyrroline-5-carboxylate reductase (EC 1.5.1.2). Genes: proC (Acav_0572, F0Q667)
  L-proline + NAD(+) = (S)-1-pyrroline-5-carboxylate + NADH + 2 H(+) [RHEA:14105]
  L-proline + NADP(+) = (S)-1-pyrroline-5-carboxylate + NADPH + 2 H(+) [RHEA:14109]
